EMBL GEMs Roseivirga seohaensis SW 152: Glycine and Serine Metabolism
Organism: Roseivirga seohaensis SW 152
7 reactions and 12 genes.
The model file names no subsystems; reactions are grouped by the subsystem or pathway that their identifiers have in BiGG, VMH, KEGG or MetaCyc, so a group may be only a fragment of its pathway.

reaction | equation | compartment | EC | gene rule | PMID
DSERDHr: D-serine dehydrogenase | NADP+ + D-Serine <-> 2-Aminomalonate semialdehyde + H+ + NADPH | cytosol | - | WP_062302048.1 | -
LSERDHr: L-serine dehydrogenase | NADP+ + L-Serine <-> 2-Aminomalonate semialdehyde + H+ + NADPH | cytosol | 1.1.1.276 | WP_062302048.1 or WP_062302755.1 | -
GHMT2r: Glycine hydroxymethyltransferase, reversible | L-Serine + 5,6,7,8-Tetrahydrofolate <-> Glycine + H2O + 5,10-Methylenetetrahydrofolate | cytosol | 2.1.2.1 | WP_053223493.1 | -
GLYAT: Glycine C-acetyltransferase | Acetyl-CoA + Glycine <-> L-2-Amino-3-oxobutanoate + CoA | cytosol | 2.3.1.37 | WP_062299799.1 or WP_062300481.1 | -
PGCD: Phosphoglycerate dehydrogenase | 3-Phospho-D-glycerate + NAD+ -> 3-Phosphohydroxypyruvate + H+ + NADH | cytosol | 1.1.1.95 | WP_062300423.1 or WP_062302898.1 or WP_089082052.1 | -
PSERT: Phosphoserine transaminase | 3-Phosphohydroxypyruvate + L-Glutamate -> 2-Oxoglutarate + O-Phospho-L-serine | cytosol | 2.6.1.52 | WP_062302734.1 | -
SERD_L: L-serine deaminase | L-Serine -> Ammonium + Pyruvate | cytosol | 4.3.1.19 | WP_062301081.1 or (WP_062301486.1 and WP_062302340.1) | -

Genes: WP_062302048.1, WP_053223493.1, WP_062299799.1, WP_062300481.1, WP_062302755.1, WP_062300423.1, WP_062302898.1, WP_089082052.1, WP_062302734.1, WP_062301081.1, WP_062301486.1, WP_062302340.1